A KEGG organism pathway
Organism: Aquabacterium sp. J223 (Prokaryotes > Bacteria > Betaproteobacteria > Aquabacterium)
Projected from a reference pathway through KEGG orthologs, so not all of it need apply to this organism.
Only part of this genome's gene assignments is listed here.

Reactions
* L-Tyrosine <=> 3-(4-Hydroxyphenyl)pyruvate. L-Tyrosine + 2-Oxoglutarate <=> 3-(4-Hydroxyphenyl)pyruvate + L-Glutamate (R00734, EC 2.6.1.9). Catalysed by histidinol-phosphate aminotransferase: hisC (LRS07_04525).
* 4-Maleylacetoacetate <=> 4-Fumarylacetoacetate (R03181, EC 5.2.1.2). Catalysed by maleylacetoacetate isomerase: maiA (LRS07_10415).
* 2,5-Dihydroxybenzoate => Maleylpyruvate. 2,5-Dihydroxybenzoate + Oxygen <=> Maleylpyruvate (R02656, EC 1.13.11.4). Catalysed by gentisate 1,2-dioxygenase: gtdA (LRS07_17030), gtdA (LRS07_19450).

This pathway is Tyrosine metabolism - Aquabacterium sp. J223.
KEGG pathway aqj00350
Class: Metabolism > Amino acid metabolism
